Organism: Thiomicrorhabdus indica 13-15A, genome GCF_004293625.1 (Gammaproteobacteria); 5 of 9 orthologous groups of one pathway present.

- UbiC, Chorismate lyase (COG3161; EC 4.1.3.40): D9T12_RS12145 (WP_130538420.1, 185 aa)
- UbiA, 4-hydroxybenzoate polyprenyltransferase (COG0382; EC 2.5.1.39): D9T12_RS12170 (WP_130538425.1, 284 aa)
- UbiH, 2-polyprenyl-6-methoxyphenol hydroxylase (COG0654; EC 1.14.13.240): D9T12_RS07450 (WP_240693147.1, 427 aa), D9T12_RS07455 (WP_130537583.1, 421 aa)
- AarF, Probable protein kinase of UbiI (COG0661): D9T12_RS10110 (WP_130538056.1, 540 aa)
- UbiG, 2-polyprenyl-6-hydroxyphenol methylase (COG2227; EC 2.1.1.222): D9T12_RS00125 (WP_130536267.1, 462 aa), D9T12_RS00675 (WP_130536367.1, 263 aa), D9T12_RS01100 (WP_130536444.1, 198 aa), D9T12_RS05700 (WP_130537276.1, 288 aa), D9T12_RS06085 (WP_130537337.1, 238 aa), D9T12_RS12005 (WP_130538394.1, 724 aa)
Not found in this genome: UbiD (COG0043), UbiX (COG0163), COQ7 (COG2941), COQ4 (COG5031)

Pathway or system: Ubiquinone biosynthesis.
